MapMan bin: Cell cycle organisation > mitosis and meiosis > meiotic recombination > DNA strand exchange > RPA presynaptic filament assembly factor complex > component RPA2
Species: Digitaria exilis
Database: MapMan bin assignment (PLAZA 5.0)
Identifier: 13.3.5.4.4.2
Parent bin: Cell cycle organisation > mitosis and meiosis > meiotic recombination > DNA strand exchange > RPA presynaptic filament assembly factor complex

Genes assigned to this bin (2):
- DexiUA01G0020040
- Dexi1B01G0031200
